A KEGG organism pathway
Organism: Desulfoluna limicola (Prokaryotes > Bacteria > Thermodesulfobacteriota > Desulfoluna)
The steps and any description are KEGG's general ones. This genome's genes are matched to them by orthology.

## Reaction sequence 1
1) D-Glucose 1-phosphate => dTDP-glucose. dTTP + D-Glucose 1-phosphate <=> Diphosphate + dTDP-glucose (R02328, EC 2.7.7.24). Catalysed by glucose-1-phosphate thymidylyltransferase: DSLASN_20990.
2) dTDP-glucose => dTDP-4-oxo-6-deoxy-D-glucose. dTDP-glucose <=> dTDP-4-oxo-6-deoxy-D-glucose + H2O (R06513, EC 4.2.1.46). Catalysed by dTDP-glucose 4,6-dehydratase: rfbB (DSLASN_21000).
3) dTDP-4-oxo-6-deoxy-D-glucose <=> dTDP-4-dehydro-beta-L-rhamnose (R06514, EC 5.1.3.13). Catalysed by dTDP-4-dehydrorhamnose 3,5-epimerase: rfbC (DSLASN_20980).
4) dTDP-4-dehydro-beta-L-rhamnose => dTDP-L-rhamnose. dTDP-L-rhamnose + NADP+ <=> dTDP-4-dehydro-beta-L-rhamnose + NADPH + H+ (R02777, EC 1.1.1.133). Catalysed by dTDP-4-dehydrorhamnose reductase: rfbD (DSLASN_20970).

## Further reactions
  D-Glucose 1-phosphate <=> D-Glucose 6-phosphate (R08639, EC 5.4.2.2). Catalysed by phosphomannomutase / phosphoglucomutase: DSLASN_38600.
  1D-myo-Inositol 3-phosphate => myo-Inositol. 1D-myo-Inositol 3-phosphate + H2O <=> myo-Inositol + Orthophosphate (R01187, EC 3.1.3.25). Catalysed by myo-inositol-1(or 4)-monophosphatase: suhB (DSLASN_00060).

Name of this pathway: Streptomycin biosynthesis - Desulfoluna limicola
KEGG pathway dek00521
Class: Metabolism > Biosynthesis of other secondary metabolites

Streptomycin is an aminocyclitol-aminoglycoside antibiotic produced by Streptomyces griseus. Streptomycin consists of aminocyclitol (streptidine), 6-deoxyhexose (streptose), and N-methyl-L-glucosamine moieties, which are formed by independent biosynthetic pathways. All of the moieties are derived from D-glucose. The streptidine moiety is synthesized via myo-inositol, which is then oxidized at C-1 and transaminated to give scyllo-inosamine. After phosphorylation, the compound is transamidinated by arginine. The same procedure is repeated at the C-3 position. The streptose moiety is made from D-glucose via a dTDP-glucose pathway. The exact biosynthetic route for the N-methyl-L-glucosamine moiety is unknown, though the biosynthetic gene cluster have been proposed.

## Modules complete in this genome
  dTDP-L-Rha biosynthesis, Glc-1P => dTDP-L-Rha (M00793)
